# Coenzyme metabolism > iron-sulfur cluster assembly machinery > plastidial SUF system > assembly phase > SUF-BCD scaffold complex > component SUF-B

Organism: Lonicera japonica
Source: MapMan bin assignment (PLAZA 5.0)

Genes assigned to this bin (1):
- Lj1A1229G40

Identifier: 7.11.1.1.1.1
Parent bin: Coenzyme metabolism > iron-sulfur cluster assembly machinery > plastidial SUF system > assembly phase > SUF-BCD scaffold complex
